Enzyme classification > EC_3 hydrolases > EC_3.2 glycosylase
Physcomitrium patens, MapMan bin assignment (MapMan store resource 542)

Identifier: 50.3.2
Parent bin: Enzyme classification > EC_3 hydrolases

Genes assigned to this bin (79):
pp3c10_5480v3.1, pp3c10_2720v3.1, pp3c19_14240v3.1, pp3c26_9710v3.1, pp3c17_13760v3.1, pp3c16_2470v3.1, pp3c15_15300v3.1, pp3c16_9310v3.1, pp3c26_8580v3.1, pp3c9_9350v3.1, pp3c20_1220v3.1, pp3s155_60v3.1, pp3c8_16670v3.1, pp3c3_9200v3.1, pp3c19_3460v3.1, pp3c21_17800v3.1, pp3c9_23650v3.1, pp3c10_15740v3.1, pp3c4_11830v3.1, pp3c22_2470v3.1, pp3c20_20350v3.1, pp3c6_26340v3.1, pp3c18_2210v3.1, pp3c5_20650v3.1, pp3c24_2470v3.1,
pp3c13_22290v3.1, pp3c13_11140v3.1, pp3c24_590v3.1, pp3c11_4120v3.1, pp3c14_5200v3.1, pp3c9_23640v3.1, pp3c16_7320v3.1, pp3c24_19980v3.1, pp3c17_5150v3.1, pp3c6_7160v3.1, pp3c5_4460v3.1, pp3c6_8800v3.1, pp3c21_6460v3.1, pp3c3_27720v3.1, pp3c2_36990v3.1, pp3c17_5130v3.1, pp3c16_1070v3.1, pp3c3_18870v3.1, pp3c26_7190v3.1, pp3c23_18990v3.1, pp3c6_17670v3.1, pp3c23_3890v3.1, pp3c23_13240v3.1, pp3c11_25840v3.1, pp3c3_5050v3.1,
pp3c15_10050v3.1, pp3c19_19220v3.1, pp3c23_11710v3.1, pp3c2_2790v3.1, pp3c12_13470v3.1, pp3c20_17110v3.1, pp3c8_17060v3.1, pp3c3_30260v3.1, pp3c2_27510v3.1, pp3c6_2440v3.1, pp3c20_5390v3.1, pp3c20_7860v3.1, pp3c16_16680v3.1, pp3c8_940v3.1, pp3c4_9820v3.1, pp3c25_15030v3.1, pp3c4_24360v3.1, pp3c27_1960v3.1, pp3c27_550v3.1, pp3c5_27410v3.1, pp3c2_18590v3.1, pp3c16_15860v3.1, pp3c15_7520v3.1, pp3c5_16250v3.1, pp3c11_1350v3.1,
pp3c6_240v3.1, pp3c4_24030v3.1, pp3c20_890v3.1, pp3c11_5330v3.1
